gibberellin biosynthesis III (early C-13 hydroxylation)

Organism: Helianthus annuus
Source: SunflowerCyc enzyme list, placed on PMN pathways by enzyme name (computationally predicted pathway/genome database)

Identifier: PWY-5035
Pathway class: Gibberellin biosynthesis
Linked pathways: gibberellin A12 -> GA12 biosynthesis
Evidence in the reference record: experimental

Summary (from the reference record of this pathway):
General Information: At the time of this review, 136 fully characterized gibberellins (starting with GA1 [PMID 5638147]) have been identified in more than a hundred vascular plant species, seven bacteria and seven fungi [PMID 11986764]. Of these gibberellins only a few have biological activity. Many of the GAs identified early in the history of the discovery of these hormones are the ones which possess the highest biological activity. These include GA1, GA3, GA4, GA5, GA6 and GA7. GA1 is the most active GA for stem elongation in Zea mays and Pisum sativum, while GA4 is the most active GA in Cucurbitaceae and in Arabidopsis thaliana. GA3 (gibberellic acid), on the other hand, has been identified in more than 40 plants and is the major GA in the fungus Gibberella fujikuroi. GA3 is used commercially to promote seed germination, stem elongation and fruit growth. In Lolium, GA5 and GA6 have been shown to enhance flowering, whilst GA1 and GA4 enhanced stem elongation [PMID 12475622]. Gibberellins are diterpenes which, in higher plants, are synthesized in the plastids from glyceraldehyde-3-phosphate and pyruvate via the isopentenyl diphosphate (IPP). They all have either 19 or 20 carbon units grouped into either four or five ring systems (see C20 skeleton and C19 skeleton, respectively). The fifth ring is a lactone ring. GAs containing a tetracyclic ent-gibberellane structure (C20 skeleton) are called C20-GAs, whereas GAs containing a pentacyclic 20-nor-ent-gibberellane structure (C19 skeleton) are called C19-GAs. C20-GAs do not usually have biological activity but can be metabolized to active C19-GAs (note that not all C19-GAs are bioactive). Gibberellins are believed to be synthesized in young tissues of the shoot and also the developing seed. It is uncertain whether young root tissues also produce gibberellins. There is also some evidence that leaves may be the source of some biosynthesis.Active gibberellins show many physiological effects, each depending on the type of gibberellin present as well as the species of plant. Some of the physiological processes stimulated by gibberellins are: i) stimulation of stem elongation by stimulating cell division and elongation, ii) stimulation of bolting/flowering in response to long days, iii) interruption of seed dormancy in plants requiring stratification or light to induce germination, iv) stimulation of enzyme production (α-amylases) in germinating cereal grains for mobilization of seed reserves, v) induction of maleness in dioecious flowers (sex expression), vi) parthenocarpic (seedless) fruit development, and vii) delay of senescence in leaves and citrus fruits. Certain commercial chemicals which are used to stunt growth do so in part because they block the synthesis of gibberellins. Some of these chemicals are phosphon D, amo-1618, cycocel, ancymidol and paclobutrazol (more inhibitors of GA biosynthesis can be found in ). During active growth, the plant will maintain gibberellin homeostasis by metabolizing most gibberellins by rapid hydroxylation to inactive conjugates. Active gibberellin A3 is degraded much slower which helps to explain the symptoms observed in the disease bakanae caused by the rice pathogen Gibberella fujikuroi. This pathogen produces large amounts of GA3 which it secretes. Inactive conjugates might be stored or translocated via the phloem and xylem before their release (activation) at the proper time and in the proper tissue. This Pathway: GA12, the first true gibberellin is synthesized in plastids (see GA12 biosynthesis). It is then further oxidized in the cytosol to a wide range of gibberellins. Depending on the sequence of hydroxylation at the 3β- and 13-positions, parallel pathways branch from GA12 to the C19-GAs, the number and prevalence of these branch pathways varying from species to species. The presence of the early 13-hydroxylation branch pathway, a pathway originating from GA12 via GA53 and leading to the hydroxylated C19 GA1 has been demonstrated in many species including maize, rice, pea and Arabidopsis thaliana [PMID 10557253, 11117879, 9154988, 7630935]. Enzymes: The reactions of this pathway are catalyzed by 2-oxoglutarate-dependent dioxygenases. The first step of this pathway is performed by a gibberellin 13-hydroxylase which to date has not been identified in any of the plant species studied. This elusive enzyme allows for the conversion of GA12 to GA53. The following enzyme of this pathway, gibberellin 20-oxidase, catalyzes the removal of C-20, thereby forming the C19-skeleton in GA20. This enzyme performs the sequential oxidation of C-20 to the alcohol and aldehyde, followed by the removal of the C atom through formation of the 4, 10-lactone ring. The alcohol intermediate (GA44) must be in its open lactone form (free alcohol) to be catalyzed by the enzyme. It is however extracted from plants in its closed δ-lactone form (GIBBERELLIN-44) which is no longer oxidized by GA20-oxidases. Although it is not certain whether this form occurs naturally in planta or is an artifact of the extraction procedure, it is interesting to note that spinach cell-free extracts contain an enzyme able to catalyze the conversion of the δ-lactone form to its free alcohol form. Additional oxidation reactions leading to the formation of growth-active GAs such as GA1 are performed by gibberellin 3-oxidases which, depending on the species, are varyingly regiospecific.

Reactions in order:
1. gibberellin A12 + a reduced [NADPH-hemoprotein reductase] + dioxygen => gibberellin A53 + an oxidized [NADPH-hemoprotein reductase] + H2O (EC 1.14.14; RXN1F-143)
   enzyme: gibberellin C13 oxidase, encoded by HanXRQChr08g0223031
2. gibberellin A53 + 2-oxoglutarate + dioxygen => gibberellin44 (open lactone form) + CO2 + succinate (EC 1.14.11; RXN1F-167)
   enzyme: (gibberellin-53), 2-oxoglutarate:oxygen oxidoreductase, encoded by HanXRQChr16g0523501, HanXRQChr07g0193431, HanXRQChr04g0122111, HanXRQChr04g0104211, HanXRQChr04g0104221, HanXRQChr04g0105101, HanXRQChr14g0435781, HanXRQChr17g0543301, HanXRQChr17g0560681, HanXRQChr17g0543281, HanXRQChr17g0543291, HanXRQChr15g0485291, HanXRQChr15g0486241, HanXRQChr15g0485301, HanXRQChr15g0484571
3. gibberellin44 (open lactone form) + 2-oxoglutarate + dioxygen => H2O + gibberellin A19 + succinate + CO2 (EC 1.14.11.12; RXN1F-168)
   enzyme: (gibberellin-44), 2-oxoglutarate:oxygen oxidoreductase, encoded by HanXRQChr16g0523501, HanXRQChr07g0193431, HanXRQChr04g0122111, HanXRQChr04g0104211, HanXRQChr04g0104221, HanXRQChr04g0105101, HanXRQChr14g0435781, HanXRQChr17g0543301, HanXRQChr17g0560681, HanXRQChr17g0543281, HanXRQChr17g0543291, HanXRQChr15g0485291, HanXRQChr15g0486241, HanXRQChr15g0485301, HanXRQChr15g0484571
4. gibberellin A19 + 2-oxoglutarate + dioxygen => H+ + gibberellin A20 + 2 CO2 + succinate (EC 1.14.11; RXN1F-169)
   enzyme: (gibberellin-19), 2-oxoglutarate:oxygen oxidoreductase, encoded by HanXRQChr16g0523501, HanXRQChr07g0193431, HanXRQChr04g0122111, HanXRQChr04g0104211, HanXRQChr04g0104221, HanXRQChr04g0105101, HanXRQChr14g0435781, HanXRQChr17g0543301, HanXRQChr17g0560681, HanXRQChr17g0543281, HanXRQChr17g0543291, HanXRQChr15g0485291, HanXRQChr15g0486241, HanXRQChr15g0485301, HanXRQChr15g0484571
5. gibberellin A20 + 2-oxoglutarate + dioxygen => gibberellin A1 + succinate + CO2 (EC 1.14.11.15; RXN1F-170)
   no enzyme is linked to this step in the database
6. gibberellin A19 + 2-oxoglutarate + dioxygen => H+ + gibberellin A17 + succinate + CO2 (EC 1.14.11; RXN1F-101)
   no enzyme is linked to this step in the database
   follows step 3
7. H+ + gibberellin44 (open lactone form) + 2-oxoglutarate + dioxygen => gibberellin A38 + succinate + CO2 + H2O (EC 1.14.11; RXN-6524)
   no enzyme is linked to this step in the database
   follows step 2

Genes (16): HanXRQChr08g0223031, HanXRQChr16g0523501, HanXRQChr07g0193431, HanXRQChr04g0122111, HanXRQChr04g0104211, HanXRQChr04g0104221, HanXRQChr04g0105101, HanXRQChr14g0435781, HanXRQChr17g0543301, HanXRQChr17g0560681, HanXRQChr17g0543281, HanXRQChr17g0543291, HanXRQChr15g0485291, HanXRQChr15g0486241, HanXRQChr15g0485301, HanXRQChr15g0484571
